Tetrahydrofolate biosynthesis in Mangrovihabitans endophyticus

Class: Cofactor biosynthesis. Proteins placed by automatic annotation (unreviewed entries).

Sub-pathway: 2-amino-4-hydroxy-6-hydroxymethyl-7,8-dihydropteridine diphosphate from 7,8-dihydroneopterin triphosphate
Step 3 of 4: dihydroneopterin aldolase (EC 4.1.2.25). Genes: folB (GCM10012284_42360, A0A8J3C3V9)
  7,8-dihydroneopterin = 6-hydroxymethyl-7,8-dihydropterin + glycolaldehyde [RHEA:10540]
Step 4 of 4: 2-amino-4-hydroxy-6-hydroxymethyldihydropteridine diphosphokinase (EC 2.7.6.3). Genes: folK (GCM10012284_42350, A0A8J3FQH3)
  6-hydroxymethyl-7,8-dihydropterin + ATP = (7,8-dihydropterin-6-yl)methyl diphosphate + AMP + H(+) [RHEA:11412]

Sub-pathway: 7,8-dihydrofolate from 2-amino-4-hydroxy-6-hydroxymethyl-7,8-dihydropteridine diphosphate and 4-aminobenzoate
Step 1 of 2: dihydropteroate synthase (EC 2.5.1.15). Genes: folP (GCM10012284_42370, A0A8J3C3A3)
  (7,8-dihydropterin-6-yl)methyl diphosphate + 4-aminobenzoate = 7,8-dihydropteroate + diphosphate [RHEA:19949]

Sub-pathway: 5,6,7,8-tetrahydrofolate from 7,8-dihydrofolate
Step 1 of 1: dihydrofolate reductase (EC 1.5.1.3). Genes: GCM10012284_25440 (A0A8J3FNA2)
  (6S)-5,6,7,8-tetrahydrofolate + NADP(+) = 7,8-dihydrofolate + NADPH + H(+) [RHEA:15009]

Not placed at a step:
Other members. Genes: GCM10012284_47540 (A0A8J3C247)
